DUMP biosynthesis in Mycobacterium kumamotonense

Class: Pyrimidine metabolism. Proteins placed by automatic annotation (unreviewed entries).

Sub-pathway: dUMP from dCTP
Step 1 of 1: dCTP deaminase (dUMP-forming) (EC 3.5.4.30). Genes: dcd (ACT18_08695, A0A1B8SH51)
  dCTP + 2 H2O = dUMP + NH4(+) + diphosphate [RHEA:19205]

Sub-pathway: dUMP from dCTP (dUTP route)
Step 2 of 2: dUTP diphosphatase (EC 3.6.1.23). Genes: dut (ACT18_11455, A0A1B8SFR9)
  dUTP + H2O = dUMP + diphosphate + H(+) [RHEA:10248]
